# Hoxb8
Organism: Mus musculus (translated from human by orthology)
Evidence: text mining, prediction, high-throughput screens or automatic expansion of pathway diagrams; not curated as such by hand
Identifier: P09632
Protein name: Homeobox protein Hox-B8

Text-mined or predicted regulation:
- Arid4b (AT-rich interactive domain-containing protein 4B) represses transcription of Hoxb8 [GEREDB; PMID 18728284]
- Transcription factors without a cited paper, each regulates transcription of Hoxb8: Ctbp2, Suz12, Tcf12 [ENCODE-proximal]; Ctcf, Egr1 [PAZAR, DoRothEA confidence D]; E2f1 [RegNetwork, TRED, DoRothEA confidence D]; Pcgf2 [ReMap, DoRothEA confidence D]